DTTP biosynthesis in Clostridium cadaveris

Class: Pyrimidine metabolism. Proteins placed by automatic annotation (unreviewed entries).

Member: thymidylate synthase (FAD) (EC 2.1.1.148). Genes: thyX (SAMN04487885_1346, A0A1I2Q3J9)
  dUMP + (6R)-5,10-methylene-5,6,7,8-tetrahydrofolate + NADPH + H(+) = dTMP + (6S)-5,6,7,8-tetrahydrofolate + NADP(+) [RHEA:29043]
